# ABC transporters - Ehrlichia ruminantium Welgevonden (France)
KEGG pathway erw02010
Organism: Ehrlichia ruminantium Welgevonden (France) (Prokaryotes > Bacteria > Alphaproteobacteria > Ehrlichia)
Projected from a reference pathway through KEGG orthologs, so not all of it need apply to this organism.
Class: Environmental Information Processing > Membrane transport

Interactions and regulation (reference wiring, genes placed by orthology)
- Orthophosphate is linked to the complex of pstB + pstA + ERWE_CDS_01450 [pstC] + sphX (relation type not given).
- Fe3+ is linked to the complex of potA + ERWE_CDS_01540 [afuB] + fpb (relation type not given).
- Lipoprotein is linked to the complex of lolD + lolC (relation type not given).
- Heme is linked to the complex of ccmA + ccmb + ccmC (relation type not given).
- Phospholipid is linked to the complex of mkl + ERWE_CDS_00480 [mlaE] + ERWE_CDS_00370 [mlaC] + ERWE_CDS_01220 [mlaD] (relation type not given).
- Zinc cation is linked to the complex of znuC + znuB + znuA (relation type not given).

Genes
- fpb (ERWE_CDS_01270): Possible major ferric iron binding protein precursor [K02012]
- ERWE_CDS_01540: Putative Iron(III)-transport system permease protein fbpB 2 [K02011]
- potA (ERWE_CDS_02590): Spermidine/putrescine transport ATP-binding protein potA [K02010; EC 7.2.2.7]
- ERWE_CDS_00370: Hypothetical protein [K07323]
- ERWE_CDS_01220: ABC transporter substrate binding protein [K02067]
- ERWE_CDS_00480: Conserved hypothetical protein [K02066]
- mkl (ERWE_CDS_00490): Putative ribonucleotide transport ATP-binding protein MKL [K02065]
- sphX (ERWE_CDS_01500): Putative protein sphX precursor [K02040]
- ERWE_CDS_01450: Probable ABC transporter permease protein yqgH [K02037]
- pstA (ERWE_CDS_05540): Phosphate transport system permease protein pstA [K02038]
- pstB (ERWE_CDS_06050): Phosphate import ATP-binding protein pstB (ABC phosphate transporter) [K02036; EC 7.3.2.1]
- znuA (ERWE_CDS_02610): High-affinity zinc uptake system protein znuA [K09815]
- znuB (ERWE_CDS_05310): High-affinity zinc uptake system membrane protein znuB [K09816]
- znuC (ERWE_CDS_02620): High-affinity zinc uptake system ATP-binding protein znuC [K09817; EC 7.2.2.20]
- lolC (ERWE_CDS_00820): Lipoprotein releasing system transmembrane protein lolC [K09808]
- lolD (ERWE_CDS_01160): Lipoprotein releasing system (ABC transporter) ATP-binding protein lolD [K09810; EC 7.6.2.-]
- ccmC (ERWE_CDS_07080): Heme exporter protein C [K02195]
- ccmb (ERWE_CDS_00350): Heme exporter protein B [K02194]
- ccmA (ERWE_CDS_07400): Heme exporter protein A [K02193; EC 7.6.2.5]
- aprD (ERWE_CDS_06580): Alkaline protease secretion ATP-binding protein AprD [K12536]
